Organism: Danio rerio

Inferred computationally, by protein orthology, from the curated human pathway; names of forms and residue numbers follow that pathway's proteins.

Steps, following the curated links (steps without a link are placed after those that make their inputs), forming a cycle whose starting point here is arbitrary:

Step 1. SLC25A10 mediates exchange of malate and phosphate
Reaction: MAL [mitochondrial matrix] + Pi [cytosol] => Pi [mitochondrial matrix] + MAL [cytosol]
Enzyme or catalyst: slc25a10b [mitochondrial inner membrane], dicarboxylic acid transmembrane transporter activity
Where:
  MAL = (S)-malate(2-)
Evidence (PubMed): 29211846, 10585886
Follows, from another pathway: fumarate + H2O => (S)-malate
Followed by: step 4, step 2
Leads on, in another pathway, to: ME1 tetramer decarboxylates MAL to PYR

Step 2. (S)-malate(in) + sulfate(out) = (S)-malate(out) + sulfate(in)
Reaction: MAL [cytosol] + SO4(2-) [mitochondrial matrix] => MAL [mitochondrial matrix] + SO4(2-) [cytosol]
Enzyme or catalyst: slc25a10b [mitochondrial inner membrane], dicarboxylic acid transmembrane transporter activity
Where:
  SO4(2-) = sulfate
Evidence (PubMed): 10585886, 4441366
Follows, from another pathway: Sulfite is oxidized to sulfate
Followed by: step 1, step 3

Step 3. (S)-malate(in) + 2-oxoglutarate(out) => (S)-malate(out) + 2-oxoglutarate(in)
Reaction: MAL [mitochondrial matrix] + 2OG [cytosol] => 2OG [mitochondrial matrix] + MAL [cytosol]
Enzyme or catalyst: SLC25A11 homodimer [mitochondrial inner membrane], oxoglutarate:malate antiporter activity
Where:
  2OG = 2-oxoglutarate(2-)
  SLC25A11 homodimer = complex of 2 slc25a11
Evidence (PubMed): 4687397, 16920706, 8597574
Followed by: step 4, step 2
Leads on, in another pathway, to: ME1 tetramer decarboxylates MAL to PYR

Step 4. SLC25A1 exchanges CIT and MAL
Reaction: MAL [cytosol] + CIT [mitochondrial matrix] => MAL [mitochondrial matrix] + CIT [cytosol]
Enzyme or catalyst: SLC25A1 [mitochondrial inner membrane], tricarboxylic acid transmembrane transporter activity (active unit: slc25a1b)
Where:
  CIT = citrate(3-)
  SLC25A1 = any of slc25a1b
Evidence (PubMed): 19787704, 37051670, 37209873, 26870663, 23393310, 35842872, 29031613
Follows, from another pathway: CS acetylates OA to citrate
Followed by: step 1, step 3
Leads on, in another pathway, to: ACLY tetramer transforms CIT to Ac-CoA

Step 5. Proton-coupled sialic acid co-transport
Reaction: SA [lysosomal lumen] + H+ [lysosomal lumen] => H+ [cytosol] + SA [cytosol]
Enzyme or catalyst: slc17a5 [lysosomal membrane], sialic acid:proton symporter activity
Where:
  SA = N-acetylneuraminate
Evidence (PubMed): 10947946, 11751519, 10581036
Leads on, in another pathway, to: NPL cleaves Neu5Ac,Neu5Gc to ManNAc,ManNGc and pyruvate

Step 6. SLC25A1 may exchange mitochondrial PEP for cytosolic anion
Reaction: organic anion [cytosol] + PEP [mitochondrial matrix] => organic anion [mitochondrial matrix] + PEP [cytosol]
Enzyme or catalyst: SLC25A1 [mitochondrial inner membrane], tricarboxylic acid transmembrane transporter activity (active unit: slc25a1b)
Where:
  PEP = phosphonatoenolpyruvate
Evidence (PubMed): 4716993, 11945784, 4719206, 34020084, 34520823, 35728586, 1252077, 4745729, 11946196, 7470147
Follows, from another pathway: PCK2 phosphorylates OA to yield PEP
Leads on, in another pathway, to: Enolase dimers (ENO1,2,3) convert PEP to 2PG

Step 7. SLC5A12 cotransports Na+ with LACT, PYR, NCA from extracellular region to cytosol
Reaction: LACT, PYR, NCA [extracellular region] + Na+ [extracellular region] => Na+ [cytosol] + LACT, PYR, NCA [cytosol]
Enzyme or catalyst: slc5a12 [plasma membrane], organic acid:sodium symporter activity
Where:
  LACT, PYR, NCA = any of LACT, PYR, NCA
  LACT = (S)-lactic acid
  PYR = pyruvate
  NCA = nicotinate
Evidence (PubMed): 17692818
Follows, from another pathway: SLC22A12 exchanges extracellular urate for cytosolic LACT; lactate + H+ [cytosol] <=> lactate + H+ [extracellular]
Leads on, in another pathway, to: SLC22A12 exchanges extracellular urate for cytosolic LACT; lactate + H+ [cytosol] <=> lactate + H+ [extracellular]

Step 8. acetate(out) + 2 Na(+)(out) = acetate(in) + 2 Na(+)(in)
Reaction: 2 Na+ [extracellular region] + monocarboxylates transported by SLC5A8 [extracellular region] => monocarboxylates transported by SLC5A8 [cytosol] + 2 Na+ [cytosol]
Enzyme or catalyst: SLC5A8 (slc5a8l) [plasma membrane], monocarboxylic acid transmembrane transporter activity
Where:
  monocarboxylates transported by SLC5A8 = any of LACT, CH3COO-, BUT, C2H5COO-, PYR, NCA
  CH3COO- = acetic acid
  BUT = butyrate
  C2H5COO- = propionic acid
Evidence (PubMed): 15090606, 33353981, 14966140
Follows, from another pathway: SLC22A12 exchanges extracellular urate for cytosolic LACT; lactate + H+ [cytosol] <=> lactate + H+ [extracellular]
Leads on, in another pathway, to: NAPRT1 dimer transfers PRIB to NCA to form NAMN; SLC22A12 exchanges extracellular urate for cytosolic LACT

Members (6): slc17a5, slc25a10b, slc25a11, slc25a1b, slc5a12, slc5a8l

Pathway: Organic anion transport by SLC5/17/25 transporters
Reactome R-DRE-428643

Part of: SLC-mediated transport of organic anions

Evidence (PubMed): 18446519, 12811560